One subsystem of EMBL GEMs Psychrobacter pacificensis DSM 23406, a genome-scale metabolic model of Psychrobacter pacificensis DSM 23406: 9 reactions and 11 genes.
The model file names no subsystems; reactions are grouped by the subsystem or pathway that their identifiers have in BiGG, VMH, KEGG or MetaCyc, so a group may be only a fragment of its pathway.

1. Acetate kinase, EC 2.7.2.15
   Acetate + ATP <-> Acetyl phosphate + ADP  (cytosol)
   Genes: WP_093067355.1

2. Phosphotransacetylase, EC 2.3.1.8
   Acetyl-CoA + Phosphate <-> Acetyl phosphate + CoA  (cytosol)
   Genes: WP_071002438.1

3. Acetyl-CoA synthetase, EC 6.2.1.1
   Acetate + ATP + CoA -> Acetyl-CoA + AMP + Diphosphate  (cytosol)
   Genes: WP_071002467.1

4. Acetaldehyde dehydrogenase (acetylating), EC 1.2.1.10
   Acetaldehyde + CoA + NAD+ <-> Acetyl-CoA + H+ + NADH  (cytosol)
   Genes: WP_093069908.1

5. Aldose reductase (acetol)
   Acetol + H+ + NADPH -> (S)-Propane-1,2-diol + NADP+  (cytosol)

6. D-lactate dehydrogenase, EC 1.1.1.28
   D-Lactate + NAD+ <-> H+ + NADH + Pyruvate  (cytosol)
   Genes: WP_025645843.1

7. Pyruvate flavodoxin oxidoreductase, EC 1.2.7.-, 1.2.7.1
   CoA + H+ + Pyruvate + Flavodoxin (oxidized) - obsolete -> Acetyl-CoA + CO2 + Flavodoxin (reduced) - obsolete  (cytosol)
   Genes: GYK50_RS00660 and GYK50_RS08440

8. Alcohol dehydrogenase  reverse rxn  acetaldehyde   ethanol, EC 1.1.1.71
   Acetaldehyde + H+ + NADH -> Ethanol + NAD+  (cytosol)
   Genes: WP_093068494.1

9. Alcohol dehydrogenase (ethanol), EC 1.1.1.71
   Ethanol + NAD+ <-> Acetaldehyde + H+ + NADH  (cytosol)
   Genes: WP_093068494.1 or WP_093068592.1 or GYK50_RS00170 or WP_093070576.1

Subsystem: Pyruvate metabolism